Organism: Thermosulfidibacter takaii ABI70S6. Proteins placed by automatic annotation (unreviewed entries).

Sub-pathway: alpha-ribazole from 5,6-dimethylbenzimidazole
Step 1 of 2: nicotinate-nucleotide--dimethylbenzimidazole phosphoribosyltransferase (EC 2.4.2.21). Genes: cobT (TST_0939, A0A0S3QTS3)
  5,6-dimethylbenzimidazole + nicotinate beta-D-ribonucleotide = alpha-ribazole 5'-phosphate + nicotinate + H(+) [RHEA:11196]

Pathway: alpha-ribazole biosynthesis (nucleoside biosynthesis) in Thermosulfidibacter takaii ABI70S6.
